PHAs Metabolism in Acinetobacter schindleri ACE
Subsystem of EMBL GEMs Acinetobacter schindleri ACE, a genome-scale metabolic model of Acinetobacter schindleri ACE. It holds 10 reactions and 1 gene.
The model file names no subsystems; reactions are grouped by the subsystem or pathway that their identifiers have in BiGG, VMH, KEGG or MetaCyc, so a group may be only a fragment of its pathway.

1. 3 Hydroxyacyl ACPCoA Transacylase (3HAACOAT100)
   (R)-3-Hydroxydecanoyl-[acyl-carrier protein] + CoA <=> Acyl carrier protein + (R)-Hydroxydecanoyl-CoA  (cytosol)

2. 3 Hydroxyacyl ACPCoA Transacylase (3HAACOAT120)
   (R)-3-Hydroxydodecanoyl-[acyl-carrier protein] + CoA <=> Acyl carrier protein + (R)-3-Hydroxydodecanoyl-CoA  (cytosol)

3. 3 Hydroxyacyl ACPCoA Transacylase (3HAACOAT140)
   (R)-3-Hydroxytetradecanoyl-[acyl-carrier protein] + CoA <=> Acyl carrier protein + (R)-3-hydroxytetradecanoyl-coa  (cytosol)

4. 3 Hydroxyacyl ACPCoA Transacylase (3HAACOAT60)
   (R)-3-Hydroxyhexanoyl-[acyl-carrier protein] + CoA <=> Acyl carrier protein + (R)-Hydroxyhexanoyl-CoA  (cytosol)

5. 3 Hydroxyacyl ACPCoA Transacylase (3HAACOAT80)
   (R)-3-Hydroxyoctanoyl-[acyl-carrier protein] + CoA <=> Acyl carrier protein + (R)-Hydroxyoctanoyl-CoA  (cytosol)

6. 3R  3 Hydroxyacyl CoANADP oxidoreductase (RHACOAR80), EC 1.1.1.36
   3-Oxooctanoyl-CoA + H+ + NADPH <=> NADP+ + (R)-Hydroxyoctanoyl-CoA  (cytosol)
   Genes: WP_076753145.1

7. 3R  3 Hydroxyacyl CoANADP oxidoreductase (RHACOAR60), EC 1.1.1.36
   3-Oxohexanoyl-CoA + H+ + NADPH <=> NADP+ + (R)-Hydroxyhexanoyl-CoA  (cytosol)
   Genes: WP_076753145.1

8. 3R  3 Hydroxyacyl CoANADP oxidoreductase (RHACOAR140), EC 1.1.1.36
   3-Oxotetradecanoyl-CoA + H+ + NADPH <=> NADP+ + (R)-3-hydroxytetradecanoyl-coa  (cytosol)
   Genes: WP_076753145.1

9. R  Hydroxyacyl CoANADP oxidoreductase (RHACOAR120)
   3-Oxododecanoyl-CoA + H+ + NADPH <=> NADP+ + (R)-3-Hydroxydodecanoyl-CoA  (cytosol)
   Genes: WP_076753145.1

10. 3R  3 Hydroxyacyl CoANADP oxidoreductase (RHACOAR100), EC 1.1.1.36
   3-Oxodecanoyl-CoA + H+ + NADPH <=> NADP+ + (R)-Hydroxydecanoyl-CoA  (cytosol)
   Genes: WP_076753145.1